Organism: Solanum lycopersicum
Source: MapMan bin assignment (MapMan store resource 539)

Genes assigned to this bin (2):
- LOC101246533 (dihydroxy-acid dehydratase, chloroplastic)
- LOC101264707 (dihydroxy-acid dehydratase-like)

MapMan bin: Amino acid metabolism > pyruvate group amino acid biosynthesis > pyruvate-derived amino acids > dihydroxy-acid dehydratase
Identifier: 4.3.2.3
Parent bin: Amino acid metabolism > pyruvate group amino acid biosynthesis > pyruvate-derived amino acids
